# 477545 targets

Organism: Arabidopsis lyrata
Source: PlantRegMap
Method: promoter motif matches that lie in conserved elements or pass the FunTFBS conservation filter

Targets with a functional binding site (FunTFBS) (37):
314711, 321767, 322277, 336372, 351937, 358655, 471686, 472050, 472328, 473471, 474535, 476565, 477104, 478789, 479030, 480928, 481861, 483772, 484305, 488138, 489858, 490157, 492313, 494216, 495628,
888174, 907802, 914626, 918243, 926998, 927340, 931978, 933078, 934124, 939699, 943031, 948682

Targets with a motif in a conserved element (176):
926223, 941238, 489269, 480538, 928792, 470753, 489876, 939830, 903051, 948842, 488092, 495215, 472720, 488230, 478557, 473977, 329043, 945721, 492972, 490264, 937089, 946698, 488079, 336977, 898066,
940697, 474052, 937016, 476978, 474895, 320991, 943587, 346572, 947423, 480033, 945414, 922878, 496956, 470088, 489058, 493790, 479060, 332886, 355584, 927169, 333231, 471189, 929433, 475532, 492602,
476100, 474178, 475162, 892159, 490575, 948245, 930323, 470083, 951946, 920308, 477606, 320022, 477715, 478325, 919461, 478548, 320039, 473339, 487773, 471527, 482077, 491701, 948689, 474793, 951543,
921743, 950332, 904581, 928461, 311603, 314496, 311385, 479181, 892077, 334493, 359028, 476401, 328389, 496163, 936834, 470756, 495214, 950048, 476762, 487268, 928919, 485334, 938496, 931003, 476807,
930498, 341099, 933670, 321802, 486235, 490263, 495916, 925994, 486458, 495838, 492702, 318651, 484733, 480886, 315081, 495688, 938658, 492509, 319449, 472138, 329492, 470668, 491238, 349389, 901120,
913071, 949423, 321557, 931226, 487244, 903949, 922338, 477673, 477507, 920906, 486839, 492153, 487818, 487109, 494013, 494829, 484183, 488978, 471582, 326110, 933142, 485777, 318432, 905775, 935489,
481956, 950365, 491767, 487335, 920654, 340511, 935487, 480944, 316086, 918980, 947216, 322753, 480752, 943421, 932020, 475103, 487242, 936012, 481471, 324617, 478284, 923497, 481708, 472790, 493125,
924637
